Adenosylcobalamin biosynthesis in Jezberella montanilacus

Class: Cofactor biosynthesis. Proteins placed by automatic annotation (unreviewed entries).

Sub-pathway: adenosylcobalamin from cob(II)yrinate a,c-diamide
Step 2 of 7: corrinoid adenosyltransferase (EC 2.5.1.17). Genes: BCM14_1795 (A0A2T0XGJ7)
  2 cob(II)alamin + reduced [electron-transfer flavoprotein] + 2 ATP = 2 adenosylcob(III)alamin + 2 triphosphate + oxidized [electron-transfer flavoprotein] + 3 H(+) [RHEA:28671]
  2 cob(II)yrinate a,c diamide + reduced [electron-transfer flavoprotein] + 2 ATP = 2 adenosylcob(III)yrinate a,c-diamide + 2 triphosphate + oxidized [electron-transfer flavoprotein] + 3 H(+) [RHEA:11528]
